MapMan bin: Protein homeostasis > ubiquitin-proteasome system > 26S proteasome > 20S core particle > beta-type components > component beta type-7
Species: Physcomitrium patens
Database: MapMan bin assignment (MapMan store resource 542)
Identifier: 19.2.5.1.2.7
Parent bin: Protein homeostasis > ubiquitin-proteasome system > 26S proteasome > 20S core particle > beta-type components

Genes assigned to this bin (2):
- pp3c26_11210v3.1
- pp3c18_13650v3.1
